Chromatin organisation > nucleosome remodeling > ISWI chromatin remodeling complexes
Brassica oleracea, MapMan bin assignment (PLAZA 5.0)

Identifier: 12.4.2
Parent bin: Chromatin organisation > nucleosome remodeling
Child terms with annotated genes: Chromatin organisation > nucleosome remodeling > ISWI chromatin remodeling complexes > shared ATPase component (CHR11/CHR17) (3); Chromatin organisation > nucleosome remodeling > ISWI chromatin remodeling complexes > ISWI-CDM complex (9); Chromatin organisation > nucleosome remodeling > ISWI chromatin remodeling complexes > ISWI-CRA complex (7); Chromatin organisation > nucleosome remodeling > ISWI chromatin remodeling complexes > ISWI-CDD complex (7)

Chromatin organisation > nucleosome remodeling > ISWI chromatin remodeling complexes > shared ATPase component (CHR11/CHR17) (3):
BolC9t58653H, BolC5t34741H, BolC1t05624H

Chromatin organisation > nucleosome remodeling > ISWI chromatin remodeling complexes > ISWI-CDM complex (9):
- BolC1t03389H
- BolC2t06519H
- BolC2t07191H
- BolC2t07461H
- BolC3t13155H
- BolC3t13720H
- BolC7t41103H
- BolC9t54207H
- BolC9t59283H

Chromatin organisation > nucleosome remodeling > ISWI chromatin remodeling complexes > ISWI-CRA complex (7):
BolC3t19092H BolC3t19784H BolC5t31459H BolC5t34665H BolC7t43215H BolC9t53416H BolSC21t60256H

Chromatin organisation > nucleosome remodeling > ISWI chromatin remodeling complexes > ISWI-CDD complex (7):
BolC8t49531H, BolC2t08426H, BolC8t51843H, BolC6t39138H, BolC5t30436H, BolC9t59579H, BolC7t44753H
